Organism: Aquilegia oxysepala
Source: MapMan bin assignment (PLAZA 5.0)

Acyl CoA oxidase (3):
Aqoxy1G02246_Aqoxy1G02247, Aqoxy4G02528, Aqoxy5G01973

Multifunctional enzyme (3):
Aqoxy5G00773 Aqoxy7G01586 Aqoxy7G01587

3-ketoacyl-CoA thiolase (1):
Aqoxy2G03789

MapMan bin: Lipid metabolism > lipid degradation > fatty acid degradation > core beta-oxidation
Identifier: 5.7.3.2
Parent bin: Lipid metabolism > lipid degradation > fatty acid degradation
Child terms with annotated genes: Lipid metabolism > lipid degradation > fatty acid degradation > core beta-oxidation > acyl CoA oxidase (ACX) (3); Lipid metabolism > lipid degradation > fatty acid degradation > core beta-oxidation > multifunctional enzyme (MFP) (3); Lipid metabolism > lipid degradation > fatty acid degradation > core beta-oxidation > 3-ketoacyl-CoA thiolase (KAT) (1)
